Regulon: Thecc1EG042463 targets
Species: Theobroma cacao
Database: PlantRegMap
Method: promoter scan with the factor's binding motif, no further support

Genes with the motif in their promoter (493):
Thecc1EG000005 Thecc1EG000226 Thecc1EG000402 Thecc1EG000449 Thecc1EG000537 Thecc1EG000625 Thecc1EG000691 Thecc1EG000801 Thecc1EG000803 Thecc1EG000815 Thecc1EG000822 Thecc1EG000900 Thecc1EG000933 Thecc1EG000934 Thecc1EG000953 Thecc1EG001401 Thecc1EG001416 Thecc1EG001644 Thecc1EG001808 Thecc1EG001810 Thecc1EG001879 Thecc1EG002056 Thecc1EG002276 Thecc1EG002339 Thecc1EG002879
Thecc1EG003060 Thecc1EG003217 Thecc1EG003344 Thecc1EG003673 Thecc1EG003864 Thecc1EG003897 Thecc1EG003898 Thecc1EG003994 Thecc1EG004025 Thecc1EG004079 Thecc1EG004229 Thecc1EG004497 Thecc1EG004509 Thecc1EG004562 Thecc1EG004626 Thecc1EG004843 Thecc1EG005109 Thecc1EG005123 Thecc1EG005184 Thecc1EG005214 Thecc1EG005218 Thecc1EG005265 Thecc1EG005384 Thecc1EG005405 Thecc1EG005441
Thecc1EG005612 Thecc1EG005654 Thecc1EG005708 Thecc1EG005915 Thecc1EG006049 Thecc1EG006131 Thecc1EG006249 Thecc1EG006321 Thecc1EG006326 Thecc1EG006383 Thecc1EG006497 Thecc1EG006530 Thecc1EG006568 Thecc1EG006637 Thecc1EG006774 Thecc1EG006775 Thecc1EG006836 Thecc1EG006841 Thecc1EG006940 Thecc1EG006941 Thecc1EG007054 Thecc1EG007081 Thecc1EG007182 Thecc1EG007183 Thecc1EG007259
Thecc1EG007262 Thecc1EG007303 Thecc1EG007481 Thecc1EG007513 Thecc1EG007642 Thecc1EG007644 Thecc1EG007701 Thecc1EG007715 Thecc1EG007810 Thecc1EG007895 Thecc1EG008104 Thecc1EG008119 Thecc1EG008264 Thecc1EG008274 Thecc1EG008275 Thecc1EG008811 Thecc1EG008967 Thecc1EG009018 Thecc1EG009019 Thecc1EG009171 Thecc1EG009449 Thecc1EG010077 Thecc1EG010159 Thecc1EG010237 Thecc1EG010363
Thecc1EG010587 Thecc1EG010591 Thecc1EG010677 Thecc1EG010724 Thecc1EG010725 Thecc1EG010759 Thecc1EG010787 Thecc1EG010849 Thecc1EG010955 Thecc1EG010958 Thecc1EG010981 Thecc1EG011026 Thecc1EG011079 Thecc1EG011122 Thecc1EG011289 Thecc1EG011371 Thecc1EG011393 Thecc1EG011440 Thecc1EG011645 Thecc1EG011682 Thecc1EG011753 Thecc1EG011766 Thecc1EG011974 Thecc1EG012040 Thecc1EG012110
Thecc1EG012153 Thecc1EG012179 Thecc1EG012316 Thecc1EG012328 Thecc1EG012414 Thecc1EG012474 Thecc1EG012558 Thecc1EG013057 Thecc1EG013103 Thecc1EG013775 Thecc1EG014167 Thecc1EG014189 Thecc1EG014242 Thecc1EG014317 Thecc1EG014370 Thecc1EG014520 Thecc1EG014548 Thecc1EG014735 Thecc1EG014837 Thecc1EG014870 Thecc1EG014872 Thecc1EG014970 Thecc1EG014971 Thecc1EG015052 Thecc1EG015109
Thecc1EG015127 Thecc1EG015171 Thecc1EG015325 Thecc1EG015326 Thecc1EG015455 Thecc1EG015479 Thecc1EG015597 Thecc1EG015786 Thecc1EG016024 Thecc1EG016067 Thecc1EG016204 Thecc1EG016252 Thecc1EG016253 Thecc1EG016257 Thecc1EG016294 Thecc1EG016313 Thecc1EG016377 Thecc1EG016418 Thecc1EG016424 Thecc1EG016710 Thecc1EG016789 Thecc1EG016791 Thecc1EG016792 Thecc1EG016846 Thecc1EG017019
Thecc1EG017147 Thecc1EG017226 Thecc1EG017271 Thecc1EG017274 Thecc1EG017855 Thecc1EG018028 Thecc1EG018855 Thecc1EG018925 Thecc1EG018954 Thecc1EG019052 Thecc1EG019352 Thecc1EG019357 Thecc1EG019459 Thecc1EG019659 Thecc1EG019739 Thecc1EG019799 Thecc1EG019807 Thecc1EG019819 Thecc1EG019861 Thecc1EG019889 Thecc1EG019890 Thecc1EG019974 Thecc1EG019994 Thecc1EG020042 Thecc1EG020052
Thecc1EG020055 Thecc1EG020135 Thecc1EG020164 Thecc1EG020234 Thecc1EG020269 Thecc1EG020271 Thecc1EG020379 Thecc1EG020544 Thecc1EG020666 Thecc1EG020768 Thecc1EG020921 Thecc1EG021093 Thecc1EG021153 Thecc1EG021154 Thecc1EG021184 Thecc1EG021222 Thecc1EG021337 Thecc1EG021402 Thecc1EG021447 Thecc1EG021568 Thecc1EG021570 Thecc1EG021651 Thecc1EG021787 Thecc1EG021940 Thecc1EG021991
Thecc1EG022012 Thecc1EG022073 Thecc1EG022079 Thecc1EG022103 Thecc1EG022380 Thecc1EG022455 Thecc1EG022501 Thecc1EG022592 Thecc1EG022857 Thecc1EG023050 Thecc1EG023187 Thecc1EG023445 Thecc1EG023669 Thecc1EG023856 Thecc1EG024189 Thecc1EG024235 Thecc1EG024409 Thecc1EG024471 Thecc1EG024485 Thecc1EG024486 Thecc1EG024623 Thecc1EG024775 Thecc1EG024783 Thecc1EG024843 Thecc1EG024914
Thecc1EG024966 Thecc1EG025129 Thecc1EG025213 Thecc1EG025246 Thecc1EG025411 Thecc1EG025648 Thecc1EG025658 Thecc1EG025707 Thecc1EG025728 Thecc1EG025870 Thecc1EG025871 Thecc1EG025926 Thecc1EG025945 Thecc1EG025975 Thecc1EG025990 Thecc1EG026025 Thecc1EG026050 Thecc1EG026086 Thecc1EG026167 Thecc1EG026232 Thecc1EG026245 Thecc1EG026436 Thecc1EG026595 Thecc1EG026651 Thecc1EG026681
Thecc1EG026875 Thecc1EG027070 Thecc1EG027116 Thecc1EG027187 Thecc1EG027391 Thecc1EG027547 Thecc1EG027561 Thecc1EG027749 Thecc1EG027831 Thecc1EG028072 Thecc1EG028314 Thecc1EG028575 Thecc1EG028663 Thecc1EG028760 Thecc1EG028764 Thecc1EG028773 Thecc1EG028984 Thecc1EG028997 Thecc1EG029005 Thecc1EG029027 Thecc1EG029040 Thecc1EG029067 Thecc1EG029100 Thecc1EG029188 Thecc1EG029219
Thecc1EG029351 Thecc1EG029422 Thecc1EG029454 Thecc1EG029565 Thecc1EG029585 Thecc1EG029603 Thecc1EG029638 Thecc1EG029714 Thecc1EG029761 Thecc1EG029836 Thecc1EG029987 Thecc1EG030014 Thecc1EG030163 Thecc1EG030175 Thecc1EG030250 Thecc1EG030251 Thecc1EG030263 Thecc1EG030309 Thecc1EG030326 Thecc1EG030328 Thecc1EG030359 Thecc1EG030413 Thecc1EG030542 Thecc1EG030765 Thecc1EG030932
Thecc1EG031083 Thecc1EG031133 Thecc1EG031134 Thecc1EG031291 Thecc1EG031318 Thecc1EG031460 Thecc1EG031548 Thecc1EG031549 Thecc1EG031553 Thecc1EG031554 Thecc1EG031621 Thecc1EG031661 Thecc1EG031673 Thecc1EG031823 Thecc1EG031831 Thecc1EG031893 Thecc1EG031901 Thecc1EG032027 Thecc1EG032033 Thecc1EG032069 Thecc1EG032128 Thecc1EG032260 Thecc1EG032301 Thecc1EG032303 Thecc1EG032344
Thecc1EG032445 Thecc1EG032565 Thecc1EG032795 Thecc1EG032846 Thecc1EG032992 Thecc1EG033045 Thecc1EG033248 Thecc1EG033435 Thecc1EG033526 Thecc1EG033584 Thecc1EG033764 Thecc1EG033808 Thecc1EG033833 Thecc1EG033894 Thecc1EG033934 Thecc1EG033943 Thecc1EG033947 Thecc1EG033969 Thecc1EG033975 Thecc1EG033982 Thecc1EG034254 Thecc1EG034352 Thecc1EG034725 Thecc1EG034760 Thecc1EG034876
Thecc1EG034952 Thecc1EG035060 Thecc1EG035062 Thecc1EG035202 Thecc1EG035287 Thecc1EG035408 Thecc1EG035484 Thecc1EG035607 Thecc1EG035614 Thecc1EG035789 Thecc1EG036269 Thecc1EG036279 Thecc1EG036304 Thecc1EG036523 Thecc1EG036579 Thecc1EG036580 Thecc1EG036644 Thecc1EG036765 Thecc1EG036841 Thecc1EG036843 Thecc1EG036865 Thecc1EG036880 Thecc1EG036896 Thecc1EG036911 Thecc1EG036948
Thecc1EG036953 Thecc1EG037145 Thecc1EG037201 Thecc1EG037202 Thecc1EG037363 Thecc1EG037480 Thecc1EG037535 Thecc1EG037595 Thecc1EG037596 Thecc1EG037628 Thecc1EG037827 Thecc1EG037845 Thecc1EG037944 Thecc1EG037992 Thecc1EG038001 Thecc1EG038133 Thecc1EG038156 Thecc1EG038203 Thecc1EG038208 Thecc1EG038437 Thecc1EG038438 Thecc1EG038449 Thecc1EG038569 Thecc1EG038669 Thecc1EG038737
Thecc1EG039384 Thecc1EG039777 Thecc1EG039778 Thecc1EG039779 Thecc1EG039780 Thecc1EG040005 Thecc1EG040009 Thecc1EG040022 Thecc1EG040312 Thecc1EG040334 Thecc1EG040499 Thecc1EG040551 Thecc1EG040661 Thecc1EG040705 Thecc1EG040758 Thecc1EG040804 Thecc1EG040872 Thecc1EG040906 Thecc1EG040945 Thecc1EG041042 Thecc1EG041377 Thecc1EG041381 Thecc1EG041467 Thecc1EG041524 Thecc1EG041525
Thecc1EG041908 Thecc1EG041926 Thecc1EG041978 Thecc1EG042135 Thecc1EG042171 Thecc1EG042261 Thecc1EG042355 Thecc1EG042398 Thecc1EG042427 Thecc1EG042497 Thecc1EG042514 Thecc1EG042671 Thecc1EG042713 Thecc1EG042795 Thecc1EG042944 Thecc1EG043070 Thecc1EG043175 Thecc1EG043285 Thecc1EG043329 Thecc1EG043491 Thecc1EG043496 Thecc1EG043647 Thecc1EG043783 Thecc1EG044080 Thecc1EG044408
Thecc1EG044582 Thecc1EG044903 Thecc1EG045034 Thecc1EG045144 Thecc1EG045151 Thecc1EG045183 Thecc1EG045247 Thecc1EG045505 Thecc1EG045510 Thecc1EG046137 Thecc1EG046378 Thecc1EG046415 Thecc1EG046747 Thecc1EG046751 Thecc1EG046773 Thecc1EG046861 Thecc1EG046865 Thecc1EG046868
